Purine salvage in Berryella intestinalis 68-1-3

Genome GCF_000814825.1 (Actinomycetota); 3 of 5 orthologous groups present.

- Apt, Adenine/guanine phosphoribosyltransferases (COG0503; EC 2.4.2.7): JI75_RS01695 (WP_240993195.1, 176 aa), JI75_RS04855 (WP_039689196.1, 191 aa)
- HptA, Hypoxanthine-guanine phosphoribosyltransferase (COG0634; EC 2.4.2.8): JI75_RS06610 (WP_144299281.1, 183 aa)
- Hpt1, Hypoxanthine phosphoribosyltransferase (COG2236; EC  2.4.2.8;EC 2.4.2.22): JI75_RS08865 (WP_082019834.1, 429 aa)
Not found in this genome: DeoD (COG0813), XapA (COG0005)
